Organism: Mycobacterium syngnathidarum. Proteins placed by automatic annotation (unreviewed entries).

Member: 3-(3-hydroxy-phenyl)propanoic acid hydroxylase (EC 1.14.13.127). Genes: mhpA (BKG61_13230, A0A1S1K557)
  3-(3-hydroxyphenyl)propanoate + NADH + O2 + H(+) = 3-(2,3-dihydroxyphenyl)propanoate + NAD(+) + H2O [RHEA:24785]
  (2E)-3-(3-hydroxyphenyl)prop-2-enoate + NADH + O2 + H(+) = (2E)-3-(2,3-dihydroxyphenyl)prop-2-enoate + NAD(+) + H2O [RHEA:27846]
Member: 3-carboxyethylcatechol 2,3-dioxygenase (EC 1.13.11.16). Genes: mhpB (BKG61_13225, A0A1Q9W4X2)
  (2E)-3-(2,3-dihydroxyphenyl)prop-2-enoate + O2 = (2Z,4E,7E)-2-hydroxy-6-oxonona-2,4,7-trienedioate + H(+) [RHEA:25054]
  3-(2,3-dihydroxyphenyl)propanoate + O2 = (2Z,4E)-2-hydroxy-6-oxonona-2,4-dienedioate + H(+) [RHEA:23840]

Pathway: 3-phenylpropanoate degradation (aromatic compound metabolism) in Mycobacterium syngnathidarum.
